AGORA2 Sphingosinicella microcystinivorans B9: Glycolysis/gluconeogenesis
Organism: Sphingosinicella microcystinivorans B9
25 reactions and 34 genes.

1. alcohol dehydrogenase (ethanol), EC 1.1.1.1, 1.1.1.71
   Ethanol + Nicotinamide adenine dinucleotide <-> Acetaldehyde + proton + Nicotinamide adenine dinucleotide - reduced  (cytosol)
   Genes: Sphingosinicella_microcystinivorans_B9__.RAST.CDS.1701 or Sphingosinicella_microcystinivorans_B9__.RAST.CDS.1352
   Rhea 25293; KEGG R00754; MetaNetX MNXR95725

2. Aldehyde Dehydrogenase (Acetaldehyde, NAD), EC 1.2.1.3, 1.2.1.5
   Acetaldehyde + Water + Nicotinamide adenine dinucleotide -> Acetate + 2 proton + Nicotinamide adenine dinucleotide - reduced  (cytosol)
   Genes: Sphingosinicella_microcystinivorans_B9__.RAST.CDS.1158 or Sphingosinicella_microcystinivorans_B9__.RAST.CDS.1670 or Sphingosinicella_microcystinivorans_B9__.RAST.CDS.1778 or Sphingosinicella_microcystinivorans_B9__.RAST.CDS.960 or Sphingosinicella_microcystinivorans_B9__.RAST.CDS.2024 or Sphingosinicella_microcystinivorans_B9__.RAST.CDS.2961 or Sphingosinicella_microcystinivorans_B9__.RAST.CDS.3312 or Sphingosinicella_microcystinivorans_B9__.RAST.CDS.92 or Sphingosinicella_microcystinivorans_B9__.RAST.CDS.1656 or Sphingosinicella_microcystinivorans_B9__.RAST.CDS.3385 or Sphingosinicella_microcystinivorans_B9__.RAST.CDS.3297
   Rhea 25297; KEGG R00710; MetaNetX MNXR95749

3. Acetyl Coenzyme A Synthetase, EC 6.2.1.1
   Acetate + ATP + Coenzyme A -> Acetyl-CoA + AMP + Diphosphate  (cytosol)
   Genes: Sphingosinicella_microcystinivorans_B9__.RAST.CDS.390 or Sphingosinicella_microcystinivorans_B9__.RAST.CDS.1744 or Sphingosinicella_microcystinivorans_B9__.RAST.CDS.835 or Sphingosinicella_microcystinivorans_B9__.RAST.CDS.189
   Rhea 23179; KEGG R00235; MetaNetX MNXR95413

4. pyruvate dehydrogenase (dihydrolipoamide) reversible, EC 2.3.1.12
   S-Acetyldihydrolipoamide + Coenzyme A <-> Acetyl-CoA + dihydrolipoamide  (cytosol)
   Genes: Sphingosinicella_microcystinivorans_B9__.RAST.CDS.2651
   MetaNetX MNXR55828

5. pyruvate dehydrogenase (dihydrolipoamide dehydrogenase), EC 1.8.1.4
   dihydrolipoamide + Nicotinamide adenine dinucleotide -> proton + lipoamide + Nicotinamide adenine dinucleotide - reduced  (cytosol)
   Genes: Sphingosinicella_microcystinivorans_B9__.RAST.CDS.2257 or Sphingosinicella_microcystinivorans_B9__.RAST.CDS.2652
   MetaNetX MNXR55548

6. aldehyde dehydrogenase D glyceraldehyde NAD
   D-Glyceraldehyde + Water + Nicotinamide adenine dinucleotide -> D-glycerate + 2 proton + Nicotinamide adenine dinucleotide - reduced  (cytosol)
   Genes: Sphingosinicella_microcystinivorans_B9__.RAST.CDS.1670 or Sphingosinicella_microcystinivorans_B9__.RAST.CDS.1778 or Sphingosinicella_microcystinivorans_B9__.RAST.CDS.960 or Sphingosinicella_microcystinivorans_B9__.RAST.CDS.1158 or Sphingosinicella_microcystinivorans_B9__.RAST.CDS.3385 or Sphingosinicella_microcystinivorans_B9__.RAST.CDS.1656 or Sphingosinicella_microcystinivorans_B9__.RAST.CDS.3297 or Sphingosinicella_microcystinivorans_B9__.RAST.CDS.2024 or Sphingosinicella_microcystinivorans_B9__.RAST.CDS.2961 or Sphingosinicella_microcystinivorans_B9__.RAST.CDS.3312 or Sphingosinicella_microcystinivorans_B9__.RAST.CDS.92

7. Enolase, EC 4.2.1.11
   D-Glycerate 2-phosphate <-> Water + Phosphoenolpyruvate  (cytosol)
   Genes: Sphingosinicella_microcystinivorans_B9__.RAST.CDS.2647
   Rhea 10167; KEGG R00658; MetaNetX MNXR97932

8. Pyruvate Kinase, EC 2.7.1.40
   ADP + proton + Phosphoenolpyruvate -> ATP + Pyruvate  (cytosol)
   Genes: Sphingosinicella_microcystinivorans_B9__.RAST.CDS.1128
   Rhea 18160; KEGG R00200; MetaNetX MNXR103371

9. L-Lactate Dehydrogenase, EC 1.1.1.27
   L-lactate + Nicotinamide adenine dinucleotide <-> proton + Nicotinamide adenine dinucleotide - reduced + Pyruvate  (cytosol)
   Genes: Sphingosinicella_microcystinivorans_B9__.RAST.CDS.2240
   Rhea 23447; KEGG R00703; MetaNetX MNXR101040

10. Pyruvate,phosphate dikinase., EC 2.7.9.1
   ATP + hydrogenphosphate + Pyruvate -> AMP + proton + Phosphoenolpyruvate + Diphosphate  (cytosol)
   Genes: Sphingosinicella_microcystinivorans_B9__.RAST.CDS.455
   MetaNetX MNXR4389

11. Hexokinase (D-Glucose:ATP), EC 2.7.1.1, 2.7.1.2
   ATP + D-glucose -> ADP + D-Glucose 6-phosphate + proton  (cytosol)
   Genes: Sphingosinicella_microcystinivorans_B9__.RAST.CDS.2426
   Rhea 17828; KEGG R00299; MetaNetX MNXR100612

12. alpha-D-Glucose 6-phosphate ketol-isomerase, EC 5.3.1.9
   D-Glucose 6-phosphate <-> beta-D-glucose 6-phosphate  (cytosol)
   Genes: Sphingosinicella_microcystinivorans_B9__.RAST.CDS.2358
   MetaNetX MNXR69084

13. beta-D-Glucose 6-phosphate ketol-isomerase, EC 5.3.1.9
   beta-D-glucose 6-phosphate <-> D-Fructose 6-phosphate  (cytosol)
   Genes: Sphingosinicella_microcystinivorans_B9__.RAST.CDS.2358
   MetaNetX MNXR82946

14. Phosphofructokinase, EC 2.7.1.11
   ATP + D-Fructose 6-phosphate -> ADP + D-Fructose 1,6-bisphosphate + proton  (cytosol)
   Genes: Sphingosinicella_microcystinivorans_B9__.RAST.CDS.3575
   MetaNetX MNXR102507

15. Fructose-Bisphosphate Aldolase, EC 4.1.2.13
   D-Fructose 1,6-bisphosphate <-> Dihydroxyacetone phosphate + Glyceraldehyde 3-phosphate  (cytosol)
   Genes: Sphingosinicella_microcystinivorans_B9__.RAST.CDS.2549
   Rhea 14732; KEGG R01068; MetaNetX MNXR99459

16. Triose-Phosphate Isomerase, EC 5.3.1.1
   Dihydroxyacetone phosphate <-> Glyceraldehyde 3-phosphate  (cytosol)
   Genes: Sphingosinicella_microcystinivorans_B9__.RAST.CDS.2597
   KEGG R01015; MetaNetX MNXR104918

17. Glyceraldehyde-3-Phosphate Dehydrogenase, EC 1.2.1.12, 1.2.1.59
   Glyceraldehyde 3-phosphate + Nicotinamide adenine dinucleotide + hydrogenphosphate <-> 3-Phospho-D-glyceroyl phosphate + proton + Nicotinamide adenine dinucleotide - reduced  (cytosol)
   Genes: Sphingosinicella_microcystinivorans_B9__.RAST.CDS.2546
   Rhea 10303; KEGG R01061; MetaNetX MNXR100040

18. Acylphosphatase, EC 3.6.1.7
   3-Phospho-D-glyceroyl phosphate + Water -> 3-Phospho-D-glycerate + proton + hydrogenphosphate  (cytosol)
   Genes: Sphingosinicella_microcystinivorans_B9__.RAST.CDS.2234
   KEGG R01515; MetaNetX MNXR95410

19. Phosphoglycerate Kinase, EC 2.7.2.3
   3-Phospho-D-glycerate + ATP <-> 3-Phospho-D-glyceroyl phosphate + ADP  (cytosol)
   Genes: Sphingosinicella_microcystinivorans_B9__.RAST.CDS.2547
   Rhea 14804; KEGG R01512; MetaNetX MNXR102538

20. Phosphoglycerate Mutase, EC 5.4.2.1, 5.4.2.11, 5.4.2.12
   D-Glycerate 2-phosphate <-> 3-Phospho-D-glycerate  (cytosol)
   Genes: Sphingosinicella_microcystinivorans_B9__.RAST.CDS.1121
   Rhea 15904; KEGG R01518; MetaNetX MNXR102547

21. Fructose-Bisphosphatase, EC 3.1.3.11
   D-Fructose 1,6-bisphosphate + Water -> D-Fructose 6-phosphate + hydrogenphosphate  (cytosol)
   Genes: Sphingosinicella_microcystinivorans_B9__.RAST.CDS.1989
   MetaNetX MNXR99465

22. Glucose-6-Phosphate Isomerase, EC 5.3.1.9
   D-Glucose 6-phosphate <-> D-Fructose 6-phosphate  (cytosol)
   Genes: Sphingosinicella_microcystinivorans_B9__.RAST.CDS.2358
   MetaNetX MNXR102535

23. Phosphoglucomutase, EC 5.4.2.2, 5.4.2.5, 5.4.2.8
   D-Glucose 1-phosphate <-> D-Glucose 6-phosphate  (cytosol)
   KEGG R08639; MetaNetX MNXR102548

24. ATPD-glucose 6-phosphotransferase, EC 2.7.1.1
   ATP + beta D-glucose -> ADP + beta-D-glucose 6-phosphate + proton  (cytosol)
   Genes: Sphingosinicella_microcystinivorans_B9__.RAST.CDS.2426
   MetaNetX MNXR5673

25. Phosphofructokinase, EC 2.7.1.11
   ATP + D-Tagatose 6-phosphate -> ADP + proton + D-Tagatose 1,6-biphosphate  (cytosol)
   Genes: Sphingosinicella_microcystinivorans_B9__.RAST.CDS.3575
   MetaNetX MNXR4173